# Chromatin organisation > post-translational histone modification > histone methylation > lysine methylation > histone H3K36 methylation > histone H3K36 methylation reader *(EML)

Organism: Solanum tuberosum
Source: MapMan bin assignment (Mercator4 v7, UniTato)

Genes assigned to this bin (7):
- Soltu.DM.10G011020
- Soltu.DM.01G028190
- Soltu.DM.03G009980
- Soltu.DM.01G041540
- Soltu.DM.06G005600
- Soltu.DM.03G009970
- Soltu.DM.10G011010

Identifier: 11.3.1.1.11.2
Parent bin: Chromatin organisation > post-translational histone modification > histone methylation > lysine methylation > histone H3K36 methylation
